A KEGG organism pathway
Organism: Ips typographus (European spruce bark beetle)
Derived from the reference map by orthology, which does not show that the pathway is active here.
Only part of this genome's gene assignments is listed here.

## Reaction sequence 1 (genes listed for only part of it)
1) alpha-D-Glucose => alpha-D-Glucose 6-phosphate. ATP + alpha-D-Glucose <=> ADP + alpha-D-Glucose 6-phosphate (R01786, EC 2.7.1.1). Catalysed by hexokinase: Hex-A (145740615).
2) alpha-D-Glucose 6-phosphate <=> D-Glucose 1-phosphate. D-Glucose 1-phosphate <=> alpha-D-Glucose 6-phosphate (R00959, EC 5.4.2.2). Catalysed by phosphoglucomutase: Pgm1 (145726938).
3) D-Glucose 1-phosphate <=> UDP-glucose. Reaction R00289.

## Further reactions
UDP-glucose => UDP-glucuronate. UDP-glucose + H2O + 2 NAD+ <=> UDP-glucuronate + 2 NADH + 2 H+ (R00286, EC 1.1.1.22). Catalysed by UDPglucose 6-dehydrogenase: sgl (145732240).
D-Mannose => D-Mannose 6-phosphate. ATP + D-Mannose <=> ADP + D-Mannose 6-phosphate (R01326, EC 2.7.1.1). Catalysed by hexokinase: Hex-A.
UDP-glucose <=> UDP-alpha-D-galactose (R00291, EC 5.1.3.2). Catalysed by UDP-glucose 4-epimerase: 145724750.
D-Glucosamine => D-Glucosamine 6-phosphate. ATP + D-Glucosamine <=> ADP + D-Glucosamine 6-phosphate (R01961, EC 2.7.1.1). Catalysed by hexokinase: Hex-A.
D-Fructose => D-Fructose 6-phosphate. ATP + D-Fructose <=> ADP + D-Fructose 6-phosphate (R00760, EC 2.7.1.1). Catalysed by hexokinase: Hex-A.

This pathway is Amino sugar and nucleotide sugar metabolism - Ips typographus (European spruce bark beetle).
KEGG pathway ity00520
Class: Metabolism > Glycan biosynthesis and metabolism

## Modules complete in this genome
GDP-Man biosynthesis, Man => GDP-Man (M01015)
